Organism: Micavibrio aeruginosavorus ARL-13. Proteins placed by automatic annotation (unreviewed entries).

Member: tRNA-guanosine(34) preQ1 transglycosylase (EC 2.4.2.29). Genes: tgt (MICA_1064, G2KN59)
  7-aminomethyl-7-carbaguanine + guanosine(34) in tRNA = 7-aminomethyl-7-carbaguanosine(34) in tRNA + guanine [RHEA:24104]

Pathway: tRNA-queuosine biosynthesis (trna modification) in Micavibrio aeruginosavorus ARL-13.
